Organism: Panicum virgatum
Source: SwitchgrassCyc enzyme list, placed on PMN pathways by enzyme name (computationally predicted pathway/genome database)

Steps:
1. campesterol => campest-4-en-3β-ol (EC 5.3.3.1)
   no enzyme is linked to this step in the database
2. campest-4-en-3β-ol + NAD+ => campest-4-en-3-one + NADH + H+ (EC 1.1.1.357)
   no enzyme is linked to this step in the database
3. H+ + campest-4-en-3-one + dioxygen + NADPH => (22α)-hydroxy-campest-4-en-3-one + H2O + NADP+ (EC 1.14.13)
   enzyme: campest-4-en-3-one hydroxylase, encoded by Pavir.9NG839300, Pavir.7KG200600, Pavir.9KG381800, Pavir.9KG534400, Pavir.7NG240300, Pavir.9NG517700
4. H+ + campesterol + dioxygen + NADPH => (22α)-hydroxy-campesterol + H2O + NADP+ (EC 1.14.13)
   enzyme: campesterol,NADPH:oxygen oxidoreductase, encoded by Pavir.9NG839300, Pavir.7KG200600, Pavir.9KG381800, Pavir.9KG534400, Pavir.7NG240300, Pavir.9NG517700
5. (22α)-hydroxy-campesterol + an oxidized electron carrier => (22α)-hydroxy-campest-4-en-3-one + a reduced two electron carrier (EC 1.1.99)
   no enzyme is linked to this step in the database
6. H+ + (22α)-hydroxy-campest-4-en-3-one + NADPH => (22S,24R)-22-hydroxy-5α-ergostan-3-one + NADP+ (EC 1.3.1)
   no enzyme is linked to this step in the database
   follows step 3
7. H+ + campest-4-en-3-one + NADPH => (5α)-campestan-3-one + NADP+ (EC 1.3.1)
   no enzyme is linked to this step in the database
   follows step 2
8. H+ + (5α)-campestan-3-one + dioxygen + NADPH => (22S,24R)-22-hydroxy-5α-ergostan-3-one + H2O + NADP+ (EC 1.14.13)
   no enzyme is linked to this step in the database
9. (22S,24R)-22-hydroxy-5α-ergostan-3-one + a reduced two electron carrier => 6-deoxocathasterone + an oxidized electron carrier (EC 1.1)
   no enzyme is linked to this step in the database
   follows step 6
10. (5α)-campestan-3-one + a reduced two electron carrier => campestanol + an oxidized electron carrier (EC 1.1)
   no enzyme is linked to this step in the database
   follows step 7
11. H+ + campestanol + dioxygen + NADPH => 6-deoxocathasterone + H2O + NADP+ (EC 1.14.13)
   enzyme: campestanol hydroxylase, encoded by Pavir.9NG839300, Pavir.7KG200600, Pavir.9KG381800, Pavir.9KG534400, Pavir.7NG240300, Pavir.9NG517700
12. 6-deoxocathasterone + dioxygen + a reduced two electron carrier => 6-deoxoteasterone + H2O + an oxidized electron carrier (EC 1.14.99)
   enzyme: 6-deoxocathasterone hydroxylase, encoded by Pavir.8KG033900, Pavir.3NG010000, Pavir.3KG016300, Pavir.8NG027601
   follows step 9
13. 6-deoxoteasterone + an oxidized electron carrier => 3-dehydro-6-deoxoteasterone + a reduced two electron carrier (EC 1.1)
   no enzyme is linked to this step in the database
14. (22S,24R)-22-hydroxy-5α-ergostan-3-one + dioxygen + NADPH + H+ => 3-dehydro-6-deoxoteasterone + NADP+ + H2O (EC 1.14.13.112)
   enzyme: (22S)-22-hydroxy-5alpha-campestan-3-one C-23 hydroxylase, encoded by Pavir.5NG052100, Pavir.3KG206016, Pavir.3KG197700, Pavir.5KG049000
   follows step 6
15. H+ + (22α)-hydroxy-campest-4-en-3-one + NADPH + dioxygen => (22R,23R)-22,23-dihydroxy-campest-4-en-3-one + NADP+ + H2O (EC 1.14.13)
   enzyme: (22S)-22-hydroxy-campest-4-en-3-one C-23 hydroxylase, encoded by Pavir.5NG052100, Pavir.3KG206016, Pavir.3KG197700, Pavir.5KG049000
   follows step 5
16. H+ + (22α)-hydroxy-campesterol + NADPH + dioxygen => (22R,23R)-22,23-dihydroxycampesterol + NADP+ + H2O (EC 1.14.13)
   enzyme: (22S)-22-hydroxy-campesterol C-23 hydroxylase, encoded by Pavir.5NG052100, Pavir.3KG206016, Pavir.3KG197700, Pavir.5KG049000
   follows step 4
17. (22R,23R)-22,23-dihydroxycampesterol + an oxidized electron carrier => (22R,23R)-22,23-dihydroxy-campest-4-en-3-one + a reduced two electron carrier (EC 1.1.99)
   no enzyme is linked to this step in the database
18. (22R,23R)-22,23-dihydroxy-campest-4-en-3-one + a reduced two electron carrier => 3-dehydro-6-deoxoteasterone + an oxidized electron carrier (EC 1.1)
   no enzyme is linked to this step in the database
   follows step 15
19. 3-dehydro-6-deoxoteasterone + a reduced two electron carrier => 6-deoxotyphasterol + an oxidized electron carrier (EC 1.1)
   no enzyme is linked to this step in the database
   follows step 14, 13
20. a reduced two electron carrier + (22S,24R)-22-hydroxy-5α-ergostan-3-one => 3-epi-6-deoxocathasterone + an oxidized electron carrier (EC 1.1.99)
   no enzyme is linked to this step in the database
   follows step 6
21. H+ + 3-epi-6-deoxocathasterone + NADPH + dioxygen => 6-deoxotyphasterol + NADP+ + H2O (EC 1.14.13)
   enzyme: 3-epi-6-deoxocathasterone C-23 hydroxylase, encoded by Pavir.5NG052100, Pavir.3KG206016, Pavir.3KG197700, Pavir.5KG049000

Genes (14): Pavir.9NG839300, Pavir.7KG200600, Pavir.9KG381800, Pavir.9KG534400, Pavir.7NG240300, Pavir.9NG517700, Pavir.8KG033900, Pavir.3NG010000, Pavir.3KG016300, Pavir.8NG027601, Pavir.5NG052100, Pavir.3KG206016, Pavir.3KG197700, Pavir.5KG049000

Pathway name: brassinosteroid biosynthesis II

Identifier: PWY-2582
Synonyms: brassinosteroid biosynthesis - C-22 oxidation branch
Pathway class: Brassinosteroid Biosynthesis
Part of: superpathway of C28 brassinosteroid biosynthesis
Linked pathways: 6-deoxotyphasterol -> brassinosteroid biosynthesis I
Evidence in the reference record: experimental
References: PMID 10377996, 12376657, 17138693

Summary (from the reference record of this pathway):
Brassinosteroids are steroidal hormones that regulate the growth and development of plants. Brassinosteroids are C27, C28 and C29 steroids depending on their C-24 alkyl substituents. More than 50 free, naturally occurring brassinosteroids have been identified in plants, of which brassinolide (BL) is the most biologically active C28, and together with its C28 congeners, is distributed widely in the plant kingdom [PMID 15012241]. The biosynthesis pathway of brassinolide was initially elucidated using cultured Catharanthus roseus cells. Extensive metabolic studies suggested parallel-branched brassinolide pathways, namely the early and late C-6 oxidation pathways [PMID 14502988]. It has been proposed that the late C-6 oxidation pathway plays a predominant role in the light, whereas the early C-6 oxidation pathway is dominant in the dark (see brassinosteroid biosynthesis I) [PMID 10982435]. Recent studies suggest that there is a crosstalk between these parallel pathways, implying that they are not totally autonomous. The operation of an early C-22 oxidation branch of the brassinosteroid biosynthetic pathway has also been demonstrated [PMID 12376657]. The existence of this alternative biosynthesis branch has been postulated from the study of the Arabidopsis thaliana sax1 and det2 mutants. This novel bypass pathway is composed of C22-hydroxylated compounds. The sax1 phenotype could be rescued by application of synthetic 22α-hydroxy-campest-4-en-3-one and 22α-hydroxy-5α-campestan-3-one. These compounds have since been detected in planta [PMID 12376657, 11489171]. This C22α-hydroxy pathway seems to be active in the dark as, under those conditions, its compounds can also phenotypically restore dwf4 and det2 [PMID 10377996]. The Arabidopsis DWF4 which encodes a CYP90B1 monooxygenase was subsequently cloned. In vitro kinetic analysis showed that the Km value for campesterol was 9 times lower than that for campestanol, and that the catalytic efficiency (Kcat/Km) for campesterol was 325 times higher than that for campestanol [PMID 16460510]. In Arabidopsis seedlings, the concentration of campesterol was found to be 58 times higher than that of campestanol. Taken together it suggests that campesterol is the major substrate of CYP90B1 and that the C-22 hydroxylation branch is the main route of brassinosteroid biosynthesis in plants (at least in Arabidopsis) [PMID 16460510]. Additional shortcuts by C-23 hydroxylation have also been detected recently [PMID 17138693].
